Organism: Trochodendron aralioides
Source: MapMan bin assignment (PLAZA 5.0)

Writer component BMI1 (4):
TAR633G1901, TAR636G2667, TAR362G0632, TAR365G0140

Writer component RING1 (3):
TAR624G1019, TAR626G0238, TAR629G3117

Regulatory component EMF1 (4):
TAR626G0813, TAR626G1566, TAR383G0364, TAR626G0792

Component LHP1 (1):
TAR629G0070

LHP1-regulatory component ELP1 (1):
TAR629G3288

MapMan bin: Chromatin organisation > post-translational histone modification > PRC1 bifunctional histone ubiquitination and methylation reader complex > core components
Identifier: 12.3.6.1
Parent bin: Chromatin organisation > post-translational histone modification > PRC1 bifunctional histone ubiquitination and methylation reader complex
Child terms with annotated genes: Chromatin organisation > post-translational histone modification > PRC1 bifunctional histone ubiquitination and methylation reader complex > core components > modification writer component BMI1 (4); Chromatin organisation > post-translational histone modification > PRC1 bifunctional histone ubiquitination and methylation reader complex > core components > modification writer component RING1 (3); Chromatin organisation > post-translational histone modification > PRC1 bifunctional histone ubiquitination and methylation reader complex > core components > regulatory component EMF1 (4); Chromatin organisation > post-translational histone modification > PRC1 bifunctional histone ubiquitination and methylation reader complex > core components > modification reader component LHP1 (1); Chromatin organisation > post-translational histone modification > PRC1 bifunctional histone ubiquitination and methylation reader complex > core components > LHP1-regulatory component ELP1 (1)
